1-deoxy-D-xylulose 5-phosphate biosynthesis in Thalassolituus oleivorans MIL-1

Class: Metabolic intermediate biosynthesis. Proteins placed by automatic annotation (unreviewed entries).

Sub-pathway: 1-deoxy-D-xylulose 5-phosphate from D-glyceraldehyde 3-phosphate and pyruvate
Step 1 of 1: 1-deoxy-D-xylulose-5-phosphate synthase (EC 2.2.1.7). Genes: dxs (TOL_3216, M5DW19)
  D-glyceraldehyde 3-phosphate + pyruvate + H(+) = 1-deoxy-D-xylulose 5-phosphate + CO2 [RHEA:12605]
